Organism: Mesorhizobium wenxiniae. Proteins placed by automatic annotation (unreviewed entries).

Member: UDP-glucose 4-epimerase (EC 5.1.3.2). Genes: galE (CIT31_12040, A0A271KGG8), galE (CIT31_00550, A0A271KR04)
  UDP-alpha-D-glucose = UDP-alpha-D-galactose [RHEA:22168]

Pathway: galactose metabolism (carbohydrate metabolism) in Mesorhizobium wenxiniae.
